Pathways in cancer - Prionailurus bengalensis (leopard cat) (part 1 of 2)
KEGG pathway pbg05200
Organism: Prionailurus bengalensis (leopard cat) (Eukaryotes > Animals > Mammals > Carnivora)
Projected from a reference pathway through KEGG orthologs, so not all of it need apply to this organism.
Class: Human Diseases > Cancer: overview

Interactions and regulation (reference wiring, genes placed by orthology)
- Testosterone activates AR.
- Dihydrotestosterone activates AR.
- The complex of AR + HSP90AB1/HSP90AA1/HSP90B1 activates AR.
- Progesterone/Flutamide/Estradiol-17beta activates AR.
- Cholesterol binds SHH.
- SHH inhibits PTCH1.
- PTCH1 inhibits SMO.
- SMO activates SUFU.
- SUFU has lost its interaction with GLI1/GLI2/GLI3.
- GLI1/GLI2/GLI3 induces expression of BMP2/BMP4, GLI1, WNT1 group (WNT1, WNT2, WNT2B, WNT3A, WNT3, WNT4, WNT5A, WNT5B, WNT6, WNT7A, WNT7B, WNT8A, WNT8B, WNT9A, WNT9B, WNT10A, WNT10B, WNT11, WNT16), HHIP and PTCH1/PTCH2.
- JAG1/JAG2 activates NOTCH1 group (NOTCH1, NOTCH2, NOTCH3, NOTCH4, 122489351 [NOTCH4], 122489356 [NOTCH4], 122489360 [NOTCH4]).
- NOTCH1 group induces expression of ERBB2, HES1/HES5, HEY2/HEYL/HEY1 and FLT4.
- DLL1/DLL4/DLL3 activates NOTCH1 group.
- Fumarate inhibits EGLN3/EGLN1/EGLN2.
- EGLN3/EGLN1/EGLN2 has lost its interaction with HIF1A/EPAS1.
- HIF1A/EPAS1 induces expression of SLC2A1, VEGFA group (VEGFA, VEGFB, PGF, VEGFC, VEGFD), PDGFB, TGFB1/TGFB2/TGFB3 and TGFA.
- HIF1A/EPAS1 binds ARNT/ARNT2 and CREBBP/EP300.
- The complex of ELOB/122480776 [ELOB] + ELOC/122490554 [ELOC]/122467740 [ELOC] + VHL + CUL2 + RBX1 has lost its interaction with HIF1A/EPAS1.
- Acrolein inhibits KEAP1.
- KEAP1 inhibits NFE2L2.
- NFE2L2 induces expression of HMOX1, NQO1, GSTA4 group (GSTA4, GSTM3, MGST2, MGST3, GSTO1, MGST1, GSTP1, 122489625 [GST], 122489628 [GST], 122490469 [GST], 122479440 [GST], 122470921 [GST], 122470361 [GST], 122470362 [GST], 122470363 [GST], 122470364 [GST], 122493223 [GST]) and TXNRD3/TXNRD2/TXNRD1.
- 4-Hydroxynonenal inhibits KEAP1.
- Superoxide inhibits KEAP1.
- Hydrogen peroxide inhibits KEAP1.
- Hydroperoxyl radical inhibits KEAP1.
- Hydroxyl radical inhibits KEAP1.
- FASLG activates FAS.
- FAS activates FADD.
- FADD activates CASP8.
- CASP8 activates BID.
- BID acts indirectly on 122488013 [CYC] group (122488013 [CYC], 122479500 [CYC], 122491714 [CYC], 122473077 [CYC]).
- 122488013 [CYC] group activates CASP9.
- 122488013 [CYC] group binds APAF1.
- CASP9 activates CASP3/CASP7.
- TGFB1/TGFB2/TGFB3 activates the complex of TGFBR1 + TGFBR2.
- The complex of TGFBR1 + TGFBR2 has lost its interaction with SMAD2/SMAD3.
- SMAD2/SMAD3 binds SMAD4.
- CASP3 activates DCC.
- DCC has lost its interaction with the complex of CASP9 + APPL1.
- The complex of CASP9 + APPL1 has lost its interaction with CASP3.
- KIF7 binds SUFU.
- Nitric oxide inhibits KEAP1.
- BCL2L1 inhibits BAX and BAK1.
- BAK1 activates 122488013 [CYC] group.
- BAX activates 122488013 [CYC] group.
- PMAIP1 inhibits BCL2.
- BCL2 inhibits BAX.
- BAD inhibits BCL2.
- BBC3 inhibits BCL2.
- BCL2L11 inhibits BCL2.
- MECOM activates the complex of CTBP1/CTBP2 + HDAC1/HDAC2.
- WNT1 group activates the complex of FZD1 group (FZD1, FZD7, FZD2, FZD3, FZD4, FZD5, FZD8, FZD6, FZD10, FZD9) + LRP5/LRP6.
- The complex of FZD1 group + LRP5/LRP6 activates DVL1/DVL2/DVL3.
- DVL1/DVL2/DVL3 inhibits GSK3B.
- GSK3B has lost its interaction with CTNNB1.
- CTNNB1 activates TCF7 group (TCF7, TCF7L1, TCF7L2, LEF1).
- TCF7 group induces expression of BIRC5, MYC and CCND1.
- F2 activates F2R group (F2R, F2RL3, LPAR1, LPAR2, LPAR3, LPAR4, LPAR5, LPAR6, AGTR1) and CXCR4.
- AGT activates F2R group and CXCR4.
- FRAT1/FRAT2 binds DVL1/DVL2/DVL3.
- RUNX1/MECOM activates the complex of CTBP1/CTBP2 + HDAC1/HDAC2.
- Prostaglandin E2 activates PTGER1 group (PTGER1, PTGER2, PTGER3, PTGER4).
- CXCL12 activates CXCR4.
- 1-Acyl-sn-glycerol 3-phosphate activates F2R group and CXCR4.
- 122475137 [CDKN2A] has lost its interaction with MDM2.
- MDM2 inhibits TP53.
- TP53 has lost its interaction with CDKN1A, GADD45A/GADD45B/GADD45G, BAK1, POLK, BAX and DDB2.
- CDKN1A inhibits the complex of CCND1/CCND2/CCND3 + CDK4/CDK6.
- The complex of CCND1/CCND2/CCND3 + CDK4/CDK6 phosphorylates RB1.
- RB1 dissociates from E2F1/E2F2/E2F3.
- COL4A4 group (COL4A4, COL4A1, COL4A2, COL4A6, COL4A5, LAMA2, LAMA1, LAMA3, LAMA5, LAMA4, LAMB1, LAMB2, LAMB3, LAMB4, LAMC1, LAMC2, LAMC3, FN1, 122481854 [COL4A]) activates the complex of ITGB1 + ITGA2 group (ITGA2, ITGA2B, ITGA3, ITGA6, ITGAV).
- The complex of ITGB1 + ITGA2 group activates PTK2.
- PTK2 activates PIK3CD group (PIK3CD, PIK3CA, PIK3CB, PIK3R2, PIK3R3, PIK3R1).
- PIK3CD group activates Phosphatidylinositol-3,4,5-trisphosphate.
- Phosphatidylinositol-3,4,5-trisphosphate activates AKT1/AKT2/AKT3.
- AKT1/AKT2/AKT3 inhibits GSK3B, CASP9, BAD, FOXO1, CDKN1B and CDKN1A by phosphorylation.
- AKT1/AKT2/AKT3 activates CHUK/IKBKB/IKBKG, MTOR and MDM2 by phosphorylation.
- CHUK/IKBKB/IKBKG phosphorylates NFKBIA.
- NFKBIA dissociates from NFKB1/NFKB2/RELA.
- NFKB1/NFKB2/RELA induces expression of PTGS2, NOS2, BCL2, BIRC2 group (BIRC2, XIAP, BIRC7, 122482885 [BIRC2_3]), BCL2L1, TRAF1 group (TRAF1, TRAF2, TRAF3, TRAF4, TRAF5, TRAF6) and CCND1.
- MTOR activates RPS6KB2/RPS6KB1 by phosphorylation.
- BAD inhibits BCL2L1.
- F2 activates EDNRA/EDNRB/122469509 [BDKRB2].
- EDNRA/EDNRB/122469509 [BDKRB2] activates GNA11/122474691 [GNAQ].
- GNA11/122474691 [GNAQ] activates PLCB3 group (PLCB3, PLCB2, PLCB1, PLCB4).
- PLCB3 group activates D-myo-Inositol 1,4,5-trisphosphate, Diacylglycerol and Calcium cation.
- Calcium cation activates RASGRP1 group (RASGRP1, RASGRP2, RASGRP3, RASGRP4).
- RASGRP1 group activates KRAS/HRAS/NRAS.
- KRAS/HRAS/NRAS activates ARAF/BRAF/RAF1, PIK3CD group, RASSF1 and RALGDS group (RALGDS, 122478439 [RALGDS], 122478535 [RALGDS], 122478537 [RALGDS], 122497556 [RALGDS], 122497557 [RALGDS]).
- ARAF/BRAF/RAF1 activates MAP2K1/MAP2K2 by phosphorylation.
- MAP2K1/MAP2K2 activates MAPK1/MAPK3 by phosphorylation.
- MAPK1/MAPK3 activates JUN, FOS, MYC, ETS1 and RPS6KA5 by phosphorylation.
- MYC induces expression of VEGFA group, CXCL8/122478799 [IL8], MMP2 group (MMP2, MMP9, 122482878 [MMP1], 122482471 [MMP1]), CCND1 and CDK4.
- FOS induces expression of VEGFA group, CXCL8/122478799 [IL8], MMP2 group, CCND1 and CDK4.
- JUN induces expression of VEGFA group, CXCL8/122478799 [IL8], MMP2 group, CCND1 and CDK4.
- RPS6KA5 induces expression of MYC.
- ETS1 induces expression of VEGFA group, MMP2 group, CXCL8/122478799 [IL8], CCND1 and CDK4.
- RASSF1 has lost its interaction with STK4 and CCND1.
- RALGDS group activates RALA/RALB and RAC1 group (RAC1, RAC2, RAC3, RHOA, 122474541 [RAC1]).
- RAC1 group acts indirectly on MAPK9/MAPK10/MAPK8.
- RALA/RALB activates RALBP1 and PLD2/PLD1.
- PLD2/PLD1 activates Phosphatidate.
- RALBP1 inhibits CDC42 group (CDC42, RAC1, RAC2, RAC3, 122480120 [CDC42], 122474541 [RAC1]).
- Diacylglycerol activates PRKCA/PRKCB/PRKCG and RASGRP1 group.
- KNG1 activates EDNRA/EDNRB/122469509 [BDKRB2].
- EDN1 activates EDNRA/EDNRB/122469509 [BDKRB2].
- BCR/ABL1 activates STAT5B/122485600 [STAT5A] and GRB2.
- BCR/ABL1 activates the complex of CRK/CRKL + CBL by phosphorylation.
- The complex of CRK/CRKL + CBL activates PIK3CD group.
- STAT5B/122485600 [STAT5A] induces expression of BCL2L1 and PIM1/PIM2.
- GRB2 activates SOS2/SOS1.
- SOS2/SOS1 activates KRAS/HRAS/NRAS.
- PTEN has lost its interaction with Phosphatidylinositol-3,4,5-trisphosphate.
- NKX3-1 has lost its interaction with AKT1/AKT2/AKT3.
- 122475137 [CDKN2A] has lost its interaction with the complex of CCND1/CCND2/CCND3 + CDK4/CDK6.
- TERT activates DNA.
- The complex of MYC + MAX inhibits ZBTB17.
- The complex of MYC + MAX induces expression of CKS1B/CKS2.
- ZBTB17 induces expression of 122475138 [CDKN2B].
- 122475138 [CDKN2B] inhibits the complex of CCND1/CCND2/CCND3 + CDK4/CDK6.
- CKS1B/CKS2 activates the complex of SKP2 + SKP1 group (SKP1, CUL1, RBX1, 122483174 [SKP1]).
- The complex of SKP2 + SKP1 group inhibits CDKN1B.
- CDKN1B inhibits the complex of CDK2 + CCNE1/CCNE2.
- The complex of CDK2 + CCNE1/CCNE2 phosphorylates RB1.
- AGT activates EDNRA/EDNRB/122469509 [BDKRB2].
- IL2 group (IL2, IL3, IL4, IL5, IL6, IL7, IL12A, IL12B, IL13, IL15, IL23A, EPO, IFNG, 122475087 [IFNA], 122474263 [IFNA], 122474324 [IFNA], 122474291 [IFNA], 122474338 [IFNA], 122474333 [IFNA]) activates IL2RA group (IL2RA, IL2RB, IL2RG, IL3RA, IL4R, CSF2RB, IL5RA, IL6R, IL6ST, IL7R, IL12RB1, IL12RB2, IL13RA1, IL15RA, IL23R, EPOR, IFNAR1, IFNAR2, IFNGR1, IFNGR2).
- IL2RA group activates JAK1/JAK2/JAK3.
- JAK1/JAK2/JAK3 activates STAT3, STAT1, STAT5B/122485600 [STAT5A] and STAT2/STAT4/STAT6 by phosphorylation.
- STAT3 induces expression of VEGFA group.
- STAT1 induces expression of VEGFA group.
- TGFA activates EGFR.
- EGFR activates PIK3CD group, JAK1/JAK2/JAK3 and PLCG1/PLCG2.
- PLCG1/PLCG2 activates Diacylglycerol and Calcium cation.
- PRKCA/PRKCB/PRKCG activates ARAF/BRAF/RAF1 and ELK1.
- PRKCA/PRKCB/PRKCG acts indirectly on KRAS/HRAS/NRAS.
- Calcium cation activates PRKCA/PRKCB/PRKCG and CALML6 group (CALML6, CALML4, CALM1, CALM3, CALM2, 122472667 [CALM], 122472197 [CALM]).
- CALML6 group activates CAMK2B group (CAMK2B, CAMK2A, CAMK2D, CAMK2G).
- CAMK2B group indirectly activates KRAS/HRAS/NRAS.
- PDGFA/PDGFB activates PDGFRA/PDGFRB.
- PDGFRA/PDGFRB activates PLCG1/PLCG2, GRB2 and PIK3CD group.
- IGF1/IGF2 activates IGF1R.
- IGF1R activates PLCG1/PLCG2, GRB2 and PIK3CD group.
- KITLG activates KIT.
- KIT activates PIK3CD group and GRB2.
- FLT3LG activates FLT3.
- FLT3 activates PIK3CD group and GRB2.
- EGF activates EGFR.
- ERBB2 activates PIK3CD group and JAK1/JAK2/JAK3.
- EML4 activates JAK1/JAK2/JAK3 and PIK3CD group.
- EML4 indirectly activates KRAS/HRAS/NRAS.
- RASSF5 binds RASSF1.
- HGF activates MET.
- MET activates GRB2.
- FGF1 group (FGF1, FGF2, FGF9, FGF4, FGF3, FGF18, FGF10, FGF20, FGF17, FGF22, FGF5, FGF7, FGF16, FGF8, FGF6, FGF19, FGF21, FGF23) activates FGFR1 group (FGFR1, FGFR2, FGFR3, FGFR4).
- FGFR1 group activates GRB2.
- NTRK1 group (NTRK1, TPM3, TPR, TFG) acts indirectly on KRAS/HRAS/NRAS.
- RET/CCDC6/NCOA4 acts indirectly on KRAS/HRAS/NRAS.
- RASSF1 has lost its interaction with KRAS/HRAS/NRAS.
- DAPK3/DAPK2/DAPK1 has lost its interaction with MAPK1/MAPK3.
- PAX8/PPARG binds RXRA/RXRB/RXRG.
- Estradiol-17beta binds the complex of NCOA1/NCOA3 + FOS/JUN/SP1 + ESR1/ESR2.
- The complex of NCOA1/NCOA3 + FOS/JUN/SP1 + ESR1/ESR2 induces expression of CCND1, MYC and PPARD.
- ZBTB16/RARA induces expression of JUP and CCNA1/CCNA2.
- JUP induces expression of PPARD, MYC and CCND1.
- JUP binds TCF7 group.
- PML/RARA inhibits SPI1.
- PML/RARA induces expression of JUP and CCNA1/CCNA2.
- SPI1 has lost its interaction with CSF3R, CSF2RA/122477816 [CSF2RA] and CSF1R.
- RUNX1/RUNX1T1 inhibits SPI1 and CEBPA.
- RUNX1/RUNX1T1 induces expression of JUP.
- RUNX1/RUNX1T1 has lost its interaction with CSF1R.
- CEBPA has lost its interaction with CSF3R, IL6, E2F1/E2F2/E2F3 and MYC.
- RUNX1 has lost its interaction with CSF1R.
- EML4 activates PLCG1/PLCG2.
- Retinoate/9-cis-Retinoic acid has lost its interaction with the complex of RARB + RXRA/RXRB/RXRG.
- Estradiol-17beta binds ESR1/ESR2.

Genes
- DCC (122470779): netrin receptor DCC isoform X1 [K06765]
- CASP3 (122470647): caspase-3 isoform X1 [K02187; EC 3.4.22.56]
- CASP9 (122479964): caspase-9 isoform X1 [K04399; EC 3.4.22.62]
- APPL1 (122487350): DCC-interacting protein 13-alpha isoform X1 [K08733]
- CDH1 (122495148): cadherin-1 [K05689]
- CTNNB1 (122492117): catenin beta-1 [K02105]
- CTNNA1 (122487957): catenin alpha-1 isoform X1 [K05691]
- CTNNA3 (122492803): catenin alpha-3 [K05691]
- CTNNA2 (122497083): catenin alpha-2 isoform X1 [K05691]
- AXIN1 (122471934): axin-1 isoform X1 [K02157]
- AXIN2 (122485808): axin-2 [K04385]
- APC (122491978): adenomatous polyposis coli protein isoform X1 [K02085]
- APC2 (122488602): adenomatous polyposis coli protein 2 isoform X1 [K02085]
- GSK3B (122491479): glycogen synthase kinase-3 beta isoform X1 [K03083; EC 2.7.11.26]
- TCF7 (122487396): LOW QUALITY PROTEIN: transcription factor 7 [K02620]
- TCF7L1 (122497097): transcription factor 7-like 1 isoform X1 [K04490]
- TCF7L2 (122493255): transcription factor 7-like 2 isoform X1 [K04491]
- LEF1 (122477660): lymphoid enhancer-binding factor 1 isoform X1 [K04492]
- BIRC5 (122486155): baculoviral IAP repeat-containing protein 5 isoform X1 [K08731]
- MYC (122495809): myc proto-oncogene protein [K04377]
- CCND1 (122484101): G1/S-specific cyclin-D1 [K04503]
- WNT1 (122472345): proto-oncogene Wnt-1 [K03209]
- WNT2 (122488137): protein Wnt-2 [K00182]
- WNT2B (122480945): protein Wnt-2b [K00182]
- WNT3A (122485662): protein Wnt-3a isoform X1 [K00312]
- WNT3 (122485726): proto-oncogene Wnt-3 isoform X1 [K00312]
- WNT4 (122480068): protein Wnt-4 isoform X1 [K00408]
- WNT5A (122487341): protein Wnt-5a isoform X1 [K00444]
- WNT5B (122473283): protein Wnt-5b [K00444]
- WNT6 (122481782): protein Wnt-6 [K00445]
- WNT7A (122487553): protein Wnt-7a [K00572]
- WNT7B (122472908): protein Wnt-7b isoform X1 [K00572]
- WNT8A (122473140): LOW QUALITY PROTEIN: protein Wnt-8a [K00714]
- WNT8B (122492627): protein Wnt-8b [K00714]
- WNT9A (122485671): protein Wnt-9a [K01064]
- WNT9B (122484683): protein Wnt-9b [K01064]
- WNT10A (122481783): protein Wnt-10a [K01357]
- WNT10B (122472343): protein Wnt-10b [K01357]
- WNT11 (122483317): protein Wnt-11 [K01384]
- WNT16 (122488147): protein Wnt-16 [K01558]
- FZD1 (122487862): frizzled-1 [K02432]
- FZD7 (122481650): frizzled-7 [K02432]
- FZD2 (122485689): frizzled-2 [K02235]
- FZD3 (122474036): frizzled-3 [K02329]
- FZD4 (122483240): frizzled-4 isoform X1 [K02354]
- FZD5 (122481701): frizzled-5 [K02375]
- FZD8 (122472158): frizzled-8 [K02375]
- FZD6 (122495693): frizzled-6 [K02376]
- FZD10 (122470117): frizzled-10 [K02842]
- FZD9 (122471360): frizzled-9 [K02842]
- LRP5 (122484082): low-density lipoprotein receptor-related protein 5 [K03068]
- LRP6 (122472429): low-density lipoprotein receptor-related protein 6 [K03068]
- DVL1 (122479781): LOW QUALITY PROTEIN: segment polarity protein dishevelled homolog DVL-1 [K02353]
- DVL2 (122484851): segment polarity protein dishevelled homolog DVL-2 isoform X1 [K02353]
- DVL3 (122491668): segment polarity protein dishevelled homolog DVL-3 isoform X1 [K02353]
- FRAT1 (122493080): proto-oncogene FRAT1 [K03069]
- FRAT2 (122493081): GSK-3-binding protein FRAT2 [K03096]
- F2 (122484430): prothrombin [K01313; EC 3.4.21.5]
- AGT (122492757): angiotensinogen [K09821]
- F2R (122489994): proteinase-activated receptor 1 isoform X1 [K03914]
- F2RL3 (122487046): proteinase-activated receptor 4 [K04236]
- LPAR1 (122474974): lysophosphatidic acid receptor 1 [K04289]
- LPAR2 (122487153): lysophosphatidic acid receptor 2 [K04291]
- LPAR3 (122480711): lysophosphatidic acid receptor 3 [K04294]
- LPAR4 (122478023): lysophosphatidic acid receptor 4 [K04275]
- LPAR5 (122472367): lysophosphatidic acid receptor 5 [K08390]
- LPAR6 (122482120): lysophosphatidic acid receptor 6 [K04273]
- AGTR1 (122491879): type-1 angiotensin II receptor [K04166]
- GNA12 (122471226): guanine nucleotide-binding protein subunit alpha-12 isoform X1 [K04346]
- GNA13 (122485811): guanine nucleotide-binding protein subunit alpha-13 [K04639]
- ARHGEF12 (122483076): LOW QUALITY PROTEIN: rho guanine nucleotide exchange factor 12 [K07532]
- ARHGEF11 (122476594): rho guanine nucleotide exchange factor 11 isoform X1 [K12331]
- ARHGEF1 (122493965): rho guanine nucleotide exchange factor 1 isoform X1 [K12330]
- PLEKHG5 (122479865): pleckstrin homology domain-containing family G member 5 isoform X1 [K19464]
- RHOA (122488710): transforming protein RhoA [K04513]
- ROCK1 (122470622): LOW QUALITY PROTEIN: rho-associated protein kinase 1 [K04514; EC 2.7.11.39]
- ROCK2 (122497462): rho-associated protein kinase 2 isoform X1 [K17388; EC 2.7.11.39]
- CXCL12 (122492994): stromal cell-derived factor 1 isoform X1 [K10031]
- CXCR4 (122481291): C-X-C chemokine receptor type 4 [K04189]
- GNAI2 (122487249): guanine nucleotide-binding protein G(i) subunit alpha-2 [K04630]
- GNAI1 (122487816): guanine nucleotide-binding protein G(i) subunit alpha-1 [K04630]
- GNAI3 (122480896): guanine nucleotide-binding protein G(i) subunit alpha-3 [K04630]
- PTGER1 (122486992): prostaglandin E2 receptor EP1 subtype [K04258]
- PTGER2 (122469091): prostaglandin E2 receptor EP2 subtype [K04259]
- PTGER3 (122480633): prostaglandin E2 receptor EP3 subtype isoform X1 [K04260]
- PTGER4 (122494350): prostaglandin E2 receptor EP4 subtype [K04261]
- 122467218: guanine nucleotide-binding protein G(s) subunit alpha isoform X1 [K04632]
- 122467219: neuroendocrine secretory protein 55 [K04632]
- ADCY1 (122487650): adenylate cyclase type 1 isoform X1 [K08041; EC 4.6.1.1]
- ADCY2 (122495529): adenylate cyclase type 2 isoform X1 [K08042; EC 4.6.1.1]
- ADCY3 (122497386): adenylate cyclase type 3 isoform X1 [K08043; EC 4.6.1.1]
- ADCY4 (122468944): adenylate cyclase type 4 isoform X1 [K08044; EC 4.6.1.1]
- ADCY5 (122491521): adenylate cyclase type 5 [K08045; EC 4.6.1.1]
- ADCY6 (122472335): adenylate cyclase type 6 isoform X1 [K08046; EC 4.6.1.1]
- ADCY7 (122494184): adenylate cyclase type 7 isoform X1 [K08047; EC 4.6.1.1]
- ADCY8 (122495819): adenylate cyclase type 8 isoform X1 [K08048; EC 4.6.1.1]
- ADCY9 (122471737): adenylate cyclase type 9 [K08049; EC 4.6.1.1]
- PRKACB (122480698): cAMP-dependent protein kinase catalytic subunit beta isoform X1 [K04345; EC 2.7.11.11]
- PRKACA (122486980): cAMP-dependent protein kinase catalytic subunit alpha isoform X1 [K04345; EC 2.7.11.11]
- GNB1 (122479805): guanine nucleotide-binding protein G(I)/G(S)/G(T) subunit beta-1 [K04536]
- GNB2 (122471298): guanine nucleotide-binding protein G(I)/G(S)/G(T) subunit beta-2 isoform X1 [K04537]
- GNB3 (122472382): guanine nucleotide-binding protein G(I)/G(S)/G(T) subunit beta-3 isoform X1 [K07825]
- GNB4 (122491707): guanine nucleotide-binding protein subunit beta-4 [K04538]
- GNB5 (122468635): guanine nucleotide-binding protein subunit beta-5 isoform X1 [K04539]
- GNG2 (122469086): guanine nucleotide-binding protein G(I)/G(S)/G(O) subunit gamma-2 [K07826]
- 122482482: guanine nucleotide-binding protein G(I)/G(S)/G(O) subunit gamma-3-like [K04540]
- GNG3 (122483904): guanine nucleotide-binding protein G(I)/G(S)/G(O) subunit gamma-3 [K04540]
- GNG5 (122480706): guanine nucleotide-binding protein G(I)/G(S)/G(O) subunit gamma-5 [K04542]
- GNG7 (122486655): guanine nucleotide-binding protein G(I)/G(S)/G(O) subunit gamma-7 [K04543]
- GNG8 (122494951): guanine nucleotide-binding protein G(I)/G(S)/G(O) subunit gamma-8 [K04544]
- GNG10 (122475050): guanine nucleotide-binding protein G(I)/G(S)/G(O) subunit gamma-10 [K04545]
- GNG11 (122487888): guanine nucleotide-binding protein G(I)/G(S)/G(O) subunit gamma-11 [K04546]
- GNG12 (122480621): guanine nucleotide-binding protein G(I)/G(S)/G(O) subunit gamma-12 [K04347]
- GNG14 (122486926): putative guanine nucleotide-binding protein G(I)/G(S)/G(O) subunit gamma-14 [K04347]
- GNG13 (122471900): guanine nucleotide-binding protein G(I)/G(S)/G(O) subunit gamma-13 [K04547]
- GNGT1 (122487887): guanine nucleotide-binding protein G(T) subunit gamma-T1 [K04548]
- GNGT2 (122485401): guanine nucleotide-binding protein G(I)/G(S)/G(O) subunit gamma-T2 [K04549]
- COL4A4 (122481853): collagen alpha-4(IV) chain isoform X1 [K06237]
- 122481854: collagen alpha-3(IV) chain-like isoform X1 [K06237]
- COL4A1 (122480338): collagen alpha-1(IV) chain [K06237]
- COL4A2 (122479647): collagen alpha-2(IV) chain [K06237]
- COL4A6 (122477549): collagen alpha-6(IV) chain isoform X1 [K06237]
- COL4A5 (122477664): collagen alpha-5(IV) chain isoform X1 [K06237]
- LAMA2 (122489971): laminin subunit alpha-2 isoform X1 [K05637]
- LAMA1 (122470575): laminin subunit alpha-1 [K05637]
- LAMA3 (122470645): LOW QUALITY PROTEIN: laminin subunit alpha-3 [K06240]
- LAMA5 (122467189): laminin subunit alpha-5 isoform X1 [K06240]
- LAMA4 (122489882): LOW QUALITY PROTEIN: laminin subunit alpha-4 [K06241]
- LAMB1 (122487737): laminin subunit beta-1 [K05636]
- LAMB2 (122488689): laminin subunit beta-2 isoform X1 [K06243]
- LAMB3 (122476346): laminin subunit beta-3 [K06244]
- LAMB4 (122487736): laminin subunit beta-4 [K06245]
- LAMC1 (122476097): laminin subunit gamma-1 [K05635]
- LAMC2 (122475881): laminin subunit gamma-2 [K06246]
- LAMC3 (122475400): laminin subunit gamma-3 [K06247]
- FN1 (122481737): fibronectin isoform X1 [K05717]
- ITGA2 (122493943): integrin alpha-2 [K06481]
- ITGA2B (122485686): integrin alpha-IIb [K06476]
- ITGA3 (122486099): integrin alpha-3 isoform X1 [K06482]
- ITGA6 (122481459): integrin alpha-6 isoform X1 [K06485]
- ITGAV (122481545): integrin alpha-V [K06487]
- ITGB1 (122473976): integrin beta-1 isoform X1 [K05719]
- PTK2 (122495851): focal adhesion kinase 1 isoform X1 [K05725; EC 2.7.10.2]
- PIK3CD (122482064): phosphatidylinositol 4,5-bisphosphate 3-kinase catalytic subunit delta isoform isoform X1 [K00922; EC 2.7.1.153]
- PIK3CA (122491710): phosphatidylinositol 4,5-bisphosphate 3-kinase catalytic subunit alpha isoform [K00922; EC 2.7.1.153]
- PIK3CB (122491934): LOW QUALITY PROTEIN: phosphatidylinositol 4,5-bisphosphate 3-kinase catalytic subunit beta isoform [K00922; EC 2.7.1.153]
- PIK3R2 (122487093): phosphatidylinositol 3-kinase regulatory subunit beta [K02649]
- PIK3R3 (122480440): phosphatidylinositol 3-kinase regulatory subunit gamma [K02649]
- PIK3R1 (122489641): phosphatidylinositol 3-kinase regulatory subunit alpha isoform X1 [K02649]
- PTEN (122493436): phosphatidylinositol 3,4,5-trisphosphate 3-phosphatase and dual-specificity protein phosphatase PTEN isoform X1 [K01110; EC 3.1.3.16, 3.1.3.48, 3.1.3.67]
- NKX3-1 (122472180): homeobox protein Nkx-3.1 [K09348]
- AKT1 (122469592): RAC-alpha serine/threonine-protein kinase isoform X1 [K04456; EC 2.7.11.1]
- AKT2 (122494042): RAC-beta serine/threonine-protein kinase isoform X1 [K04456; EC 2.7.11.1]
- AKT3 (122476061): RAC-gamma serine/threonine-protein kinase isoform X1 [K04456; EC 2.7.11.1]
- CHUK (122493134): inhibitor of nuclear factor kappa-B kinase subunit alpha isoform X1 [K04467; EC 2.7.11.10]
- IKBKB (122472994): inhibitor of nuclear factor kappa-B kinase subunit beta isoform X1 [K07209; EC 2.7.11.10]
- IKBKG (122477442): NF-kappa-B essential modulator isoform X1 [K07210]
- NFKBIA (122469008): NF-kappa-B inhibitor alpha [K04734]
- NFKB1 (122478010): nuclear factor NF-kappa-B p105 subunit isoform X1 [K02580]
- NFKB2 (122493183): nuclear factor NF-kappa-B p100 subunit isoform X1 [K04469]
- RELA (122484468): transcription factor p65 [K04735]
- PTGS2 (122475760): prostaglandin G/H synthase 2 [K11987; EC 1.14.99.1]
- NOS2 (122485185): LOW QUALITY PROTEIN: nitric oxide synthase, inducible [K13241; EC 1.14.13.39]
- BCL2 (122470833): apoptosis regulator Bcl-2 [K02161]
- 122482885: baculoviral IAP repeat-containing protein 3-like [K16060]
- BIRC2 (122482886): baculoviral IAP repeat-containing protein 2 [K16060]
- XIAP (122477723): E3 ubiquitin-protein ligase XIAP [K04725; EC 2.3.2.27]
- BIRC7 (122467169): baculoviral IAP repeat-containing protein 7 isoform X1 [K16061]
- BCL2L1 (122496407): bcl-2-like protein 1 [K04570]
- TRAF1 (122475453): TNF receptor-associated factor 1 [K03172]
- TRAF2 (122474992): TNF receptor-associated factor 2 isoform X1 [K03173; EC 2.3.2.27]
- TRAF3 (122469573): TNF receptor-associated factor 3 isoform X1 [K03174]
- TRAF4 (122485148): TNF receptor-associated factor 4 [K09848]
- TRAF5 (122476367): TNF receptor-associated factor 5 isoform X1 [K09849]
- TRAF6 (122483712): TNF receptor-associated factor 6 [K03175; EC 2.3.2.27]
- MTOR (122479919): serine/threonine-protein kinase mTOR isoform X1 [K07203; EC 2.7.11.1]
- RPS6KB2 (122484054): ribosomal protein S6 kinase beta-2 isoform X1 [K04688; EC 2.7.11.1]
- RPS6KB1 (122485296): ribosomal protein S6 kinase beta-1 isoform X1 [K04688; EC 2.7.11.1]
- BAD (122483950): bcl2-associated agonist of cell death [K02158]
- FOXO1 (122481792): forkhead box protein O1 [K07201]
- MDM2 (122474007): E3 ubiquitin-protein ligase Mdm2 isoform X1 [K06643; EC 2.3.2.27]
- TP53 (122484900): cellular tumor antigen p53 isoform X1 [K04451]
- CDKN1B (122473385): cyclin-dependent kinase inhibitor 1B [K06624]
- CDKN1A (122489448): cyclin-dependent kinase inhibitor 1 [K06625]
- BCR (122470381): breakpoint cluster region protein isoform X1 [K08878; EC 2.7.11.1]
- ABL1 (122474547): tyrosine-protein kinase ABL1 isoform X1 [K06619; EC 2.7.10.2]
- CRK (122485124): adapter molecule crk isoform X1 [K04438]
- CRKL (122470502): crk-like protein [K04438]
- CBL (122483059): E3 ubiquitin-protein ligase CBL isoform X1 [K04707; EC 2.3.2.27]
- 122485600: signal transducer and activator of transcription 5A isoform X1 [K11223]
- STAT5B (122485599): signal transducer and activator of transcription 5B isoform X1 [K11224]
- PIM1 (122489459): serine/threonine-protein kinase pim-1 [K04702; EC 2.7.11.1]
- PIM2 (122476857): serine/threonine-protein kinase pim-2 [K08806; EC 2.7.11.1]
- KNG1 (122491631): kininogen-1 isoform X1 [K03898]
- EDN1 (122489235): endothelin-1 [K16366]
- 122469509: B2 bradykinin receptor-like isoform X1 [K03916]
- EDNRA (122475763): endothelin-1 receptor [K04197]
- EDNRB (122483782): endothelin receptor type B [K04198]
- 122474691: guanine nucleotide-binding protein G(q) subunit alpha isoform X1 [K04634]
- GNA11 (122486676): guanine nucleotide-binding protein subunit alpha-11 [K04635]
- PLCB3 (122483945): 1-phosphatidylinositol 4,5-bisphosphate phosphodiesterase beta-3 isoform X1 [K05858; EC 3.1.4.11]
- PLCB2 (122468783): 1-phosphatidylinositol 4,5-bisphosphate phosphodiesterase beta-2 isoform X1 [K05858; EC 3.1.4.11]
